Organism: Aquilegia oxysepala
Source: MapMan bin assignment (PLAZA 5.0)

Genes assigned to this bin (2):
- Aqoxy2G03117
- Aqoxy7G00313

MapMan bin: Nucleotide metabolism > purines > GMP biosynthesis > GMP synthetase (GMPS)
Identifier: 6.1.2.3
Parent bin: Nucleotide metabolism > purines > GMP biosynthesis
